UDP-alpha-D-glucuronate biosynthesis in Streptomyces noursei

Class: Nucleotide-sugar biosynthesis. Proteins placed by automatic annotation (unreviewed entries).

Sub-pathway: UDP-alpha-D-glucuronate from UDP-alpha-D-glucose
Step 1 of 1: UDP-glucose 6-dehydrogenase (EC 1.1.1.22). Genes: AOB60_19595 (A0A2N8PNM4), AOB60_00795 (A0A2N8PR34)
  UDP-alpha-D-glucose + 2 NAD(+) + H2O = UDP-alpha-D-glucuronate + 2 NADH + 3 H(+) [RHEA:23596]
